Peptidoglycan biosynthesis in unclassified Roseburia (metagenomic species pangenome msp_0533)
Subsystem of Gut microbiome atlas model msp_0533, a genome-scale metabolic model of unclassified Roseburia (metagenomic species pangenome msp_0533). It holds 9 reactions.
The model file names no subsystems; reactions are grouped by the subsystem or pathway that their identifiers have in BiGG, VMH, KEGG or MetaCyc, so a group may be only a fragment of its pathway.

1. UDP-N-acetylmuramoyl-L-alanyl-D-glutamyl-L-lysine:alanyl-D-alanine, EC 6.3.2.10
   ATP + Ala-Ala + UDP-N-acetylmuramoyl-L-alanyl-D-glutamyl-L-lysine => ADP + Phosphate + H+ + UDP-N-acetylmuramoyl-L-alanyl-D-glutamyl-L-lysyl-D-alanyl-D-alanine  (cytosol)

2. UDP-N-acetylmuramoyl-L-alanyl-D-glutamyl-L-lysine:alanyl-D-alanine, EC 6.3.2.10
   ATP + Ala-Ala + UDP-N-acetylmuramoyl-L-alanyl-gamma-D-glutamyl-L-lysine => ADP + Phosphate + H+ + UDPMurAc(oyl-L-Ala-D-gamma-Glu-L-Lys-D-Ala-D-Ala)  (cytosol)

3. UDPMurAc(oyl-L-Ala-D-gamma-Glu-L-Lys-D-Ala-D-Ala):undecaprenyl-, EC 2.7.8.13
   Undecaprenylphosphate + UDPMurAc(oyl-L-Ala-D-gamma-Glu-L-Lys-D-Ala-D-Ala) <=> UMP + MurAc(oyl-L-Ala-D-gamma-Glu-L-Lys-D-Ala-D-Ala)-diphospho- undecaprenol  (cytosol)

4. UDPMurAc(oyl-L-Ala-D-gamma-Glu-L-Lys-D-Ala-D-Ala):undecaprenyl-, EC 2.7.8.13
   Undecaprenylphosphate + UDP-N-acetylmuramoyl-L-alanyl-D-glutamyl-6-carboxy-L-lysyl-D-alanyl- D-alanine <=> UMP + Undecaprenyl-diphospho-N-acetylmuramoyl-L-alanyl-D-glutamyl-meso-2-6-diaminopimeloyl-D-alanyl-D-alanine  (cytosol)

5. UDP-N-acetylglucosamine-N-acetylmuramyl-(pentapeptide)pyrophosphoryl-undecaprenol N-acetylglucosamine transferase, EC 2.4.1.227
   UDP-N-acetylglucosamine + Undecaprenyl-diphospho-N-acetylmuramoyl-L-alanyl-D-glutamyl-meso-2-6-diaminopimeloyl-D-alanyl-D-alanine <=> UDP + Undecaprenyl-diphospho-N-acetylmuramoyl--N-acetylglucosamine-L-ala-D-glu-meso-2-6-diaminopimeloyl-D-ala-D-ala  (cytosol)

6. UDP-N-acetylglucosamine-N-acetylmuramyl-(pentapeptide)pyrophosphoryl-undecaprenol N-acetylglucosamine transferase, EC 2.4.1.227
   UDP-N-acetylglucosamine + MurAc(oyl-L-Ala-D-gamma-Glu-L-Lys-D-Ala-D-Ala)-diphospho- undecaprenol <=> UDP + Undecaprenyl-diphospho-N-acetylmuramoyl-(N-acetylglucosamine)-L-alanyl-gamma-D-glutamyl-L-lysyl-D-alanyl-D-alanine  (cytosol)

7. Undecaprenyl-diphospho-N-acetylmuramoyl-(N-acetylglucosamine)-, EC 6.3.1.2
   ATP + NH3 + Undecaprenyl-diphospho-N-acetylmuramoyl-(N-acetylglucosamine)-L-alanyl-gamma-D-glutamyl-L-lysyl-D-alanyl-D-alanine => ADP + Phosphate + H+ + Undecaprenyl-diphospho-N-acetylmuramoyl-(N-acetylglucosamine)-L-alanyl-D-isoglutaminyl-L-lysyl-D-alanyl-D-alanine  (cytosol)

8. ATP:undecaprenol phosphotransferase, EC 2.7.1.66
   ATP + Undecaprenol => ADP + Undecaprenylphosphate  (cytosol)

9. Undecaprenyl-diphosphate phosphohydrolase, EC 3.6.1.27
   H2O + Bactoprenyl diphosphate => Phosphate + H+ + Undecaprenylphosphate  (cytosol)